Polypeptide chain elongation in Chryseobacterium soldanellicola

Class: Protein biosynthesis. Proteins placed by automatic annotation (unreviewed entries).

Other members. Genes: efp (SAMN05421664_2354, A0A1H1D8T6)
